Pathway: Biosynthesis of unsaturated fatty acids - Plasmodium cynomolgi
KEGG pathway pcy01040
Organism: Plasmodium cynomolgi (Eukaryotes > Protists > Alveolates > Apicomplexans)
Derived from the reference map by orthology, which does not show that the pathway is active here.
Class: Metabolism > Lipid metabolism

Reactions:
Palmitoyl-CoA => 3-Oxostearoyl-CoA + CO2 + CoA. Malonyl-CoA + Palmitoyl-CoA <=> 3-Oxostearoyl-CoA + CoA + CO2 (R07758, EC 2.3.1.199). Catalysed by elongation of very long chain fatty acids protein 6: PCYB_021500.
3-Oxostearoyl-CoA + NADPH + H+ => NADP+ + 3-Hydroxyoctadecanoyl-CoA. 3-Oxostearoyl-CoA + NADPH + H+ <=> 3-Hydroxyoctadecanoyl-CoA + NADP+ (R07759, EC 1.1.1.330). Catalysed by 17beta-estradiol 17-dehydrogenase / very-long-chain 3-oxoacyl-CoA reductase: PCYB_053540.
3-Hydroxyoctadecanoyl-CoA => (2E)-Octadecenoyl-CoA. 3-Hydroxyoctadecanoyl-CoA <=> (2E)-Octadecenoyl-CoA + H2O (R07760, EC 4.2.1.134). Catalysed by very-long-chain (3R)-3-hydroxyacyl-CoA dehydratase: PCYB_123100.
Stearoyl-CoA => Oleoyl-CoA. Stearoyl-CoA + 2 Ferrocytochrome b5 + Oxygen + 2 H+ <=> Oleoyl-CoA + 2 Ferricytochrome b5 + 2 H2O (R02222, EC 1.14.19.1). Catalysed by stearoyl-CoA desaturase (Delta-9 desaturase): PCYB_103050.
Palmitoyl-CoA => Palmitoleoyl-CoA. Palmitoyl-CoA + 2 Ferrocytochrome b5 + Oxygen + 2 H+ <=> Palmitoleoyl-CoA + 2 Ferricytochrome b5 + 2 H2O (R12173, EC 1.14.19.1). Catalysed by stearoyl-CoA desaturase (Delta-9 desaturase): PCYB_103050.

Other genes on the map:
PCYB_115050: long chain polyunsaturated fatty acid elongation enzyme [K10249; EC 2.3.1.199]
